One subsystem of EMBL GEMs Alicyclobacillus contaminans DSM 17975, a genome-scale metabolic model of Alicyclobacillus contaminans DSM 17975: 87 reactions and 43 genes.
The model file names no subsystems; reactions are grouped by the subsystem or pathway that their identifiers have in BiGG, VMH, KEGG or MetaCyc, so a group may be only a fragment of its pathway.

reaction | equation | compartment | EC | gene rule | PMID
Adenylate kinase | AMP + ATP <-> 2 ADP | cytosol | 2.7.4.3 | WP_026974626.1 | -
Adenylate cyclase | ATP -> CAMP + Diphosphate | cytosol | 4.6.1.1 | - | -
3',5'-cyclic-nucleotide phosphodiesterase | CAMP + H2O -> AMP + H+ | cytosol | 3.1.4.53 | WP_051322200.1 or WP_051322256.1 | -
ATP amine hydrolysis (spontaneous) | ATP + H+ + H2O -> ITP + Ammonium | cytosol | 3.5.4.18 | none (spontaneous) | -
Nucleoside-triphosphatase (ITP) | H2O + ITP -> H+ + IDP + Phosphate | cytosol | 3.6.1.5 | WP_026974783.1 | -
Nucleoside triphosphate pyrophosphorylase (itp) | H2O + ITP -> H+ + IMP + Diphosphate | cytosol | 3.6.1.8 | WP_035485094.1 or WP_084171284.1 | -
5'-nucleotidase (IMP) | H2O + IMP -> Inosine + Phosphate | cytosol | 3.1.3.5 | WP_026974675.1 | -
Purine-nucleoside phosphorylase (Inosine) | Inosine + Phosphate <-> Hypoxanthine + Alpha-D-Ribose 1-phosphate | cytosol | 2.4.2.15 | WP_026975173.1 | -
Hypoxanthine phosphoribosyltransferase (Hypoxanthine) | Hypoxanthine + 5-Phospho-alpha-D-ribose 1-diphosphate -> IMP + Diphosphate | cytosol | 2.4.2.8 | WP_026975877.1 | -
Purine-nucleoside phosphorylase (Deoxyinosine) | Deoxyinosine + Phosphate <-> 2-Deoxy-D-ribose 1-phosphate + Hypoxanthine | cytosol | 2.4.2.4 | WP_026975173.1 | -
Deoxyuridine phosphorylase | Deoxyuridine + Phosphate <-> 2-Deoxy-D-ribose 1-phosphate + Uracil | cytosol | 2.4.2.4 | WP_035485859.1 | -
Purine-nucleoside phosphorylase (Deoxyadenosine) | Deoxyadenosine + Phosphate <-> 2-Deoxy-D-ribose 1-phosphate + Adenine | cytosol | 2.4.2.1 | WP_026975173.1 | -
Purine-nucleoside phosphorylase (Deoxyguanosine) | Deoxyguanosine + Phosphate <-> 2-Deoxy-D-ribose 1-phosphate + Guanine | cytosol | 2.4.2.4 | WP_026975173.1 | -
Thymidine phosphorylase | Phosphate + Thymidine <-> 2-Deoxy-D-ribose 1-phosphate + Thymine | cytosol | 2.4.2.4 | WP_035485859.1 | -
Guanine phosphoribosyltransferase | Guanine + 5-Phospho-alpha-D-ribose 1-diphosphate -> GMP + Diphosphate | cytosol | 2.4.2.8 | WP_026973903.1 or WP_026975877.1 | -
Guanylate kinase (GMP:ATP) | ATP + GMP <-> ADP + GDP | cytosol | 2.7.4.8 | WP_026974793.1 or WP_026976043.1 | -
5'-nucleotidase (GMP) | GMP + H2O -> Guanosine + Phosphate | cytosol | 3.1.3.5 | WP_026974213.1 or WP_026974675.1 | -
Purine-nucleoside phosphorylase (Guanosine) | Guanosine + Phosphate <-> Guanine + Alpha-D-Ribose 1-phosphate | cytosol | 2.4.2.15 | WP_026975173.1 | -
Purine-nucleoside phosphorylase (Adenosine) | Adenosine + Phosphate <-> Adenine + Alpha-D-Ribose 1-phosphate | cytosol | 2.4.2.1 | WP_026975173.1 | -
Adenine deaminase | Adenine + H+ + H2O -> Hypoxanthine + Ammonium | cytosol | 3.5.4.2 | WP_035486748.1 | -
Adenine phosphoribosyltransferase | Adenine + 5-Phospho-alpha-D-ribose 1-diphosphate -> AMP + Diphosphate | cytosol | 2.4.2.8 | WP_026973903.1 | -
Purine-nucleoside phosphorylase (Xanthosine) | Phosphate + Xanthosine <-> Alpha-D-Ribose 1-phosphate + Xanthine | cytosol | 2.4.2.1 | WP_026975173.1 | -
Pyrimidine-nucleoside phosphorylase (uracil) | Phosphate + Uridine <-> Alpha-D-Ribose 1-phosphate + Uracil | cytosol | 2.4.2.3 | WP_035485859.1 | -
Dihydrouracil dehydrogenase (NAD) | 5,6-dihydrouracil + NAD+ <-> H+ + NADH + Uracil | cytosol | 1.3.1.1 | - | -
Uracil phosphoribosyltransferase | 5-Phospho-alpha-D-ribose 1-diphosphate + Uracil -> Diphosphate + UMP | cytosol | 2.4.2.9 | WP_026974262.1 or WP_026974805.1 | -
5'-nucleotidase (UMP) | H2O + UMP -> Phosphate + Uridine | cytosol | 3.1.3.5 | WP_026974213.1 or WP_026974675.1 or WP_026974985.1 | -
Uridine kinase  ATPUridine | ATP + Uridine -> ADP + H+ + UMP | cytosol | 2.7.1.48 | WP_026973615.1 | -
UMP kinase | ATP + UMP <-> ADP + UDP | cytosol | 2.7.4.4 | WP_026974465.1 or WP_026975661.1 | -
Uridine kinase (GTP:Uridine) | GTP + Uridine -> GDP + H+ + UMP | cytosol | 2.7.1.48 | WP_026973615.1 | -
Xanthine phosphoribosyltransferase | 5-Phospho-alpha-D-ribose 1-diphosphate + Xanthine -> Diphosphate + Xanthosine 5'-phosphate | cytosol | 2.4.2.8 | WP_026974427.1 or WP_035486642.1 | -
5'-nucleotidase (XMP) | H2O + Xanthosine 5'-phosphate -> Phosphate + Xanthosine | cytosol | 3.1.3.5 | WP_026974213.1 or WP_026974675.1 | -
Cytosine deaminase | Cytosine + H+ + H2O -> Ammonium + Uracil | cytosol | 3.5.4.1 | WP_051321999.1 | -
Cytidylate kinase (CMP) | ATP + CMP <-> ADP + CDP | cytosol | 2.7.4.25 | WP_026975661.1 | -
Nucleoside-diphosphate kinase (ATP:CDP) | ATP + CDP <-> ADP + CTP | cytosol | 2.7.4.6 | WP_026976039.1 | -
Nucleoside-triphosphatase (CTP) | CTP + H2O -> CDP + H+ + Phosphate | cytosol | 3.6.1.5 | WP_026974783.1 | -
Ribonucleoside-diphosphate reductase (CDP) | CDP + Reduced thioredoxin -> DCDP + H2O + Oxidized thioredoxin | cytosol | 1.17.4.1 | WP_026975219.1 or WP_051321779.1 | -
Cytidylate kinase (dCMP) | ATP + DCMP <-> ADP + DCDP | cytosol | 2.7.4.25 | WP_026975661.1 | -
Nucleoside-diphosphate kinase (ATP:dCDP) | ATP + DCDP <-> ADP + DCTP | cytosol | 2.7.4.6 | WP_026976039.1 | -
Nucleoside triphosphate pyrophosphorylase (dctp) | DCTP + H2O -> DCMP + H+ + Diphosphate | cytosol | 3.6.1.65 | WP_084171099.1 or WP_084171284.1 | -
5'-nucleotidase (dCMP) | DCMP + H2O -> Deoxycytidine + Phosphate | cytosol | 3.1.3.89 | WP_026974213.1 or WP_026974675.1 | -
Deoxycytidine deaminase | Deoxycytidine + H+ + H2O -> Deoxyuridine + Ammonium | cytosol | 3.5.4.5 | - | -
Deoxyuridine kinase (ATP:Deoxyuridine) | ATP + Deoxyuridine -> ADP + DUMP + H+ | cytosol | 2.7.1.21 | WP_026974459.1 | -
5'-nucleotidase (dUMP) | DUMP + H2O -> Deoxyuridine + Phosphate | cytosol | 3.1.3.89 | WP_026974213.1 or WP_026974675.1 or WP_026974985.1 | -
Thymidylate synthase | DUMP + 5,10-Methylenetetrahydrofolate -> 7,8-Dihydrofolate + DTMP | cytosol | 2.1.1.45 | WP_026975367.1 | -
DTMP kinase | ATP + DTMP <-> ADP + DTDP | cytosol | 2.7.4.9 | WP_026974409.1 | -
Nucleoside-diphosphate kinase (ATP:dTDP) | ATP + DTDP <-> ADP + DTTP | cytosol | 2.7.4.6 | WP_026976039.1 | -
Nucleoside triphosphate pyrophosphorylase (dttp) | DTTP + H2O -> DTMP + H+ + Diphosphate | cytosol | 3.6.1.19 | WP_084171284.1 | -
5'-nucleotidase (dTMP) | DTMP + H2O -> Phosphate + Thymidine | cytosol | 3.1.3.89 | WP_026974213.1 or WP_026974675.1 or WP_026974985.1 | -
Thymidine kinase (ATP:thymidine) | ATP + Thymidine -> ADP + DTMP + H+ | cytosol | 2.7.1.21 | WP_026974459.1 | -
Uridylate kinase (dUMP) | ATP + DUMP <-> ADP + DUDP | cytosol | 2.7.4.9 | WP_026974465.1 or WP_026975661.1 | -
Nucleoside-diphosphate kinase (ATP:dUDP) | ATP + DUDP <-> ADP + DUTP | cytosol | 2.7.4.6 | WP_026976039.1 | -
DUTP diphosphatase | DUTP + H2O -> DUMP + H+ + Diphosphate | cytosol | 3.6.1.23 | WP_026974445.1 | -
Nucleoside triphosphate pyrophosphorylase (ctp) | CTP + H2O -> CMP + H+ + Diphosphate | cytosol | 3.6.1.8 | WP_084171099.1 or WP_084171284.1 | -
Ribonucleoside triphosphate reductase  CTP | CTP + Reduced thioredoxin -> DCTP + H2O + Oxidized thioredoxin | cytosol | 1.17.4.2 | WP_026975219.1 | -
Diguanylate cyclase | 2 GTP -> 2 Diphosphate + Cyclic diguanosine monophosphate | cytosol | - | WP_026973624.1 or WP_026973909.1 or WP_035484882.1 or WP_051322083.1 or WP_051322185.1 or WP_051322307.1 or WP_084171079.1 or WP_084171482.1 | -
GTP amine hydrolysis (spontaneous) | GTP + H+ + H2O -> Ammonium + XTP | cytosol | - | none (spontaneous) | -
Nucleoside triphosphate pyrophosphorylase (xtp) | H2O + XTP -> H+ + Diphosphate + Xanthosine 5'-phosphate | cytosol | 3.6.1.66 | WP_035485094.1 | -
Linear diguanylate phosphodiesterase | H2O + 5-Phosphoguanylyl(3->5)guanosine -> 2 GMP + H+ | cytosol | - | - | -
Nucleoside-diphosphate kinase (ATP:GDP) | ATP + GDP <-> ADP + GTP | cytosol | 2.7.4.6 | WP_026976039.1 | -
Nucleoside-diphosphate kinase (ATP:UDP) | ATP + UDP <-> ADP + UTP | cytosol | 2.7.4.6 | WP_026976039.1 | -
Nucleoside triphosphate pyrophosphorylase (utp) | H2O + UTP -> H+ + Diphosphate + UMP | cytosol | 3.6.1.8 | WP_084171284.1 | -
Ribonucleoside triphosphate reductase  UTP | Reduced thioredoxin + UTP -> DUTP + H2O + Oxidized thioredoxin | cytosol | 1.17.4.2 | WP_026975219.1 | -
Nicotinate-nucleotide adenylyltransferase | ATP + H+ + Nicotinate D-ribonucleotide <-> Deamino-NAD+ + Diphosphate | cytosol | 2.7.7.18 | WP_051322128.1 | -
5'-nucleotidase (CMP) | CMP + H2O -> Cytidine + Phosphate | cytosol | 3.1.3.91 | WP_026974213.1 or WP_026974675.1 | -
ATP:cytidine 5'-phosphotransferase | ATP + Cytidine -> ADP + CMP + H+ | cytosol | 2.7.1.48 | WP_026973615.1 | -
Cytidine kinase (GTP) | Cytidine + GTP -> CMP + GDP + H+ | cytosol | 2.7.1.48 | WP_026973615.1 | -
5'-nucleotidase (AMP) | AMP + H2O -> Adenosine + Phosphate | cytosol | 3.1.3.5 | WP_026974213.1 or WP_026974675.1 | -
Nucleoside-triphosphatase (GTP) | GTP + H2O -> GDP + H+ + Phosphate | cytosol | 3.6.5.6 | WP_026974783.1 | -
Nucleoside triphosphate pyrophosphorylase (gtp) | GTP + H2O -> GMP + H+ + Diphosphate | cytosol | 3.6.1.8 | WP_084171099.1 or WP_084171284.1 | -
Nucleoside triphosphate pyrophosphorylase (atp) | ATP + H2O -> AMP + H+ + Diphosphate | cytosol | 3.6.1.8 | WP_084171284.1 | -
Ribonucleoside-diphosphate reductase (ADP) | ADP + Reduced thioredoxin -> DADP + H2O + Oxidized thioredoxin | cytosol | 1.17.4.1 | WP_026975219.1 or WP_051321779.1 | -
Deoxyadenylate kinase | ATP + DAMP <-> ADP + DADP | cytosol | 2.7.4.3 | WP_026974626.1 or WP_051322056.1 | -
Nucleoside-diphosphate kinase (ATP:dADP) | ATP + DADP <-> ADP + DATP | cytosol | 2.7.4.6 | WP_026976039.1 | -
DATP amine hydrolysis (spontaneous) | DATP + H+ + H2O -> DITP + Ammonium | cytosol | - | none (spontaneous) | -
Nucleoside triphosphate pyrophosphorylase (ditp) | DITP + H2O -> DIMP + H+ + Diphosphate | cytosol | 3.6.1.66 | WP_035485094.1 or WP_084171284.1 | -
5'-nucleotidase (dIMP) | DIMP + H2O -> Deoxyinosine + Phosphate | cytosol | - | - | -
Nucleoside triphosphate pyrophosphorylase (datp) | DATP + H2O -> DAMP + H+ + Diphosphate | cytosol | 3.6.1.19 | WP_084171284.1 | -
5'-nucleotidase (dAMP) | DAMP + H2O -> Deoxyadenosine + Phosphate | cytosol | 3.1.3.89 | WP_026974213.1 or WP_026974675.1 | -
Ribonucleoside-diphosphate reductase (GDP) | GDP + Reduced thioredoxin -> DGDP + H2O + Oxidized thioredoxin | cytosol | 1.17.4.1 | WP_026975219.1 or WP_051321779.1 | -
Deoxyguanylate kinase (dGMP:ATP) | ATP + DGMP <-> ADP + DGDP | cytosol | 2.7.4.8 | WP_026974793.1 or WP_026976043.1 | -
Nucleoside-diphosphate kinase (ATP:dGDP) | ATP + DGDP <-> ADP + DGTP | cytosol | 2.7.4.6 | WP_026976039.1 | -
Nucleoside triphosphate pyrophosphorylase (dgtp) | DGTP + H2O -> DGMP + H+ + Diphosphate | cytosol | 3.6.1.19 | WP_084171099.1 or WP_084171284.1 | -
5'-nucleotidase (dGMP) | DGMP + H2O -> Deoxyguanosine + Phosphate | cytosol | 3.1.3.89 | WP_026974213.1 or WP_026974675.1 | -
Nucleoside triphosphate tripolyhydrolase | DGTP + H2O -> Deoxyguanosine + Inorganic triphosphate | cytosol | 3.1.5.1 | WP_051322400.1 | -
Ribonucleoside-diphosphate reductase (UDP) | Reduced thioredoxin + UDP -> DUDP + H2O + Oxidized thioredoxin | cytosol | 1.17.4.1 | WP_026975219.1 or WP_051321779.1 | -
Ribonucleoside triphosphate reductase  ATP | ATP + Reduced thioredoxin -> DATP + H2O + Oxidized thioredoxin | cytosol | 1.17.4.2 | WP_026975219.1 | -
Ribonucleoside triphosphate reductase  GTP | GTP + Reduced thioredoxin -> DGTP + H2O + Oxidized thioredoxin | cytosol | 1.17.4.2 | WP_026975219.1 | -

Genes: WP_035486748.1, WP_026974626.1, WP_026973903.1, WP_051321999.1, WP_026973615.1, WP_026975661.1, WP_051322056.1, WP_026974793.1, WP_026976043.1, WP_026973624.1, WP_026973909.1, WP_035484882.1, WP_051322083.1, WP_051322185.1, WP_051322307.1, WP_084171079.1, WP_084171482.1, WP_026974409.1, WP_026974459.1, WP_035485859.1, WP_026974445.1, WP_026975877.1, WP_026976039.1, WP_051322128.1, WP_026974213.1, WP_026974675.1, WP_026974985.1, WP_026974783.1, WP_084171099.1, WP_084171284.1, WP_035485094.1, WP_051322400.1, WP_051322200.1, WP_051322256.1, WP_026975173.1, WP_026975219.1, WP_051321779.1, WP_026975367.1, WP_026974465.1, WP_026974262.1, WP_026974805.1, WP_026974427.1, WP_035486642.1

Subsystem: Nucleotide Salvage Pathway